Oxidoreductases: acting on a peroxide as acceptor (EC 1.11) in the metabolic network rhea_SHEON of Shewanella oneidensis (strain ATCC 700550 / JCM 31522 / CIP 106686 / LMG 19005 / NCIMB 14063 / MR-1)

- catalase peroxidase: AH2 + H2O2 <=> A + 2 H2O [generic compartment 1]. Genes: SO_4405 or SO_0725. EC 1.11.1.21
- catalase peroxidase: 2 H2O2 <=> O2 + 2 H2O [generic compartment 1]. Genes: SO_4405 or SO_0725. EC 1.11.1.21
